RTN4R
Organism: Gallus gallus

Ligands in cell-cell communication lists:
- ADGRB1: listed by ConnectomeDB2025; inferred from the human pair; PMID 30477585
- OMG: listed by ConnectomeDB2025; inferred from the human pair; PMID 12068310, 12839991
- RTN4: listed by ConnectomeDB2025; inferred from the human pair; PMID 11201742, 15694322